MapMan bin: Chromatin organisation > post-translational histone modification > histone methylation > JmjC-domain histone demethylase activities > histone demethylase *(PKDM12a)
Species: Solanum tuberosum
Database: MapMan bin assignment (Mercator4 v7, UniTato)
Identifier: 11.3.1.4.9
Parent bin: Chromatin organisation > post-translational histone modification > histone methylation > JmjC-domain histone demethylase activities

Genes assigned to this bin (1):
- Soltu.DM.01G002360
